Clusters of the STRING functional association network
Organism: Streptomyces venezuelae ATCC 10712

Anion-transporting ATPase, and Methylglyoxal metabolic process: SVEN_3343, SVEN_3344, SVEN_3345, SVEN_3346, SVEN_3347, SVEN_3348
Mixed, incl. Glucokinase ROK, and HSP20-like chaperone: SVEN_1785, SVEN_1786, SVEN_1787, SVEN_1788, SVEN_1789, SVEN_1790
Mixed, incl. Phosphatase, and Ureohydrolase domain superfamily: SVEN_3190, SVEN_3191, SVEN_3192, SVEN_3193, SVEN_3194
Mixed, incl. RNA polymerase sigma-E factor, actinobacteria, and Bacterial nucleoid: SVEN_3368, SVEN_3369, SVEN_3370, SVEN_3373, SVEN_3375, SVEN_3376
Mixed, incl. Endomembrane system, and Protein of unknown function DUF6545: SVEN_1946, SVEN_1947, SVEN_1948, SVEN_1949, SVEN_4289, SVEN_4290, SVEN_4291, SVEN_4528, SVEN_5665, SVEN_5666
Endomembrane system, and Prevention of phagosomal-lysosomal fusion: SVEN_1946, SVEN_1947, SVEN_1948, SVEN_1949, SVEN_4528
Mostly uncharacterized, incl. NACHT nucleoside triphosphatase, and Biosynthesis of various secondary metabolites - part 3: SVEN_0052, SVEN_0061, SVEN_0062, SVEN_0063, SVEN_0064, SVEN_0065, SVEN_0066, SVEN_0361, SVEN_0362, SVEN_0979, SVEN_0980, SVEN_0981, SVEN_2015, SVEN_2066, SVEN_2421, SVEN_2422, SVEN_2423, SVEN_2424, SVEN_2425, SVEN_2426, SVEN_2683, SVEN_3132, SVEN_3136, SVEN_3137, SVEN_3138, SVEN_3222, SVEN_3764, SVEN_4153, SVEN_4154, SVEN_4659, SVEN_4660, SVEN_4661, SVEN_4662, SVEN_4955, SVEN_4956, SVEN_4957, SVEN_4958, SVEN_4959, SVEN_4960, SVEN_4961, SVEN_4962, SVEN_4963, SVEN_4964, SVEN_4965, SVEN_4994, SVEN_5125, SVEN_5126, SVEN_5127, SVEN_5128, SVEN_5834, SVEN_5835, SVEN_5857, SVEN_5858, SVEN_5859, SVEN_6152, SVEN_6931
Mostly uncharacterized, incl. NACHT nucleoside triphosphatase, and Biosynthesis of various secondary metabolites - part 3: SVEN_0052, SVEN_0061, SVEN_0062, SVEN_0063, SVEN_0064, SVEN_0065, SVEN_0066, SVEN_0361, SVEN_0362, SVEN_0979, SVEN_0980, SVEN_0981, SVEN_2015, SVEN_2066, SVEN_2421, SVEN_2422, SVEN_2423, SVEN_2424, SVEN_2425, SVEN_2426, SVEN_2683, SVEN_3132, SVEN_3136, SVEN_3137, SVEN_3138, SVEN_3222, SVEN_3764, SVEN_4153, SVEN_4154, SVEN_4659, SVEN_4660, SVEN_4661, SVEN_4662, SVEN_4994, SVEN_5125, SVEN_5126, SVEN_5127, SVEN_5128, SVEN_5834, SVEN_5835, SVEN_5857, SVEN_5858, SVEN_5859, SVEN_6152, SVEN_6931
Mostly uncharacterized, incl. NACHT nucleoside triphosphatase, and Carboxylic ester hydrolase activity: SVEN_0052, SVEN_0061, SVEN_0062, SVEN_0063, SVEN_0064, SVEN_0065, SVEN_0066, SVEN_0361, SVEN_0362, SVEN_2015, SVEN_2066, SVEN_2683, SVEN_3132, SVEN_3136, SVEN_3137, SVEN_3138, SVEN_3222, SVEN_3764, SVEN_4659, SVEN_4660, SVEN_4661, SVEN_4662, SVEN_4994, SVEN_5834, SVEN_5835, SVEN_5857, SVEN_5858, SVEN_5859, SVEN_6152, SVEN_6931
Mostly uncharacterized, incl. NACHT nucleoside triphosphatase, and L-ascorbic acid binding: SVEN_0052, SVEN_0361, SVEN_0362, SVEN_2015, SVEN_2683, SVEN_3132, SVEN_3136, SVEN_3137, SVEN_3138, SVEN_3222, SVEN_3764, SVEN_4659, SVEN_4660, SVEN_4661, SVEN_4662, SVEN_4994, SVEN_6152, SVEN_6931
Mixed, incl. Bacterial extracellular solute-binding protein, and Sulfate transport: SVEN_0052, SVEN_3764, SVEN_4659, SVEN_4660, SVEN_4661, SVEN_4662, SVEN_4994
Mixed, incl. NACHT nucleoside triphosphatase, and L-ascorbic acid binding: SVEN_0361, SVEN_0362, SVEN_3132, SVEN_3136, SVEN_3137, SVEN_3138, SVEN_3222
Mostly uncharacterized, incl. aminoacyl-tRNA hydrolase activity, and Domain of unknown function DUF1996: SVEN_0061, SVEN_0062, SVEN_0063, SVEN_0064, SVEN_0065, SVEN_0066, SVEN_2066, SVEN_5834, SVEN_5835, SVEN_5857, SVEN_5858, SVEN_5859
Mixed, incl. aminoacyl-tRNA hydrolase activity, and Ser/Gly rich, Cys interspersed, C-terminal domain: SVEN_2066, SVEN_5834, SVEN_5835, SVEN_5857, SVEN_5858, SVEN_5859
Mixed, incl. Domain of unknown function DUF1996, and Proteinase K-like catalytic domain: SVEN_0061, SVEN_0062, SVEN_0063, SVEN_0064, SVEN_0065, SVEN_0066
Mixed, incl. MutM-like, N-terminal, and DhaL domain: SVEN_2351, SVEN_3291, SVEN_5258, recG, SVEN_5260, SVEN_5262, SVEN_5263, rnc, mutM, SVEN_6814
Mostly uncharacterized, incl. Phosphoesterase, HXTX, and HPP family: SVEN_0979, SVEN_0980, SVEN_0981, SVEN_2421, SVEN_2422, SVEN_2423, SVEN_2424, SVEN_2425, SVEN_2426, SVEN_4153, SVEN_4154
Mixed, incl. HPP family, and Putative stress-induced transcription regulator: SVEN_2421, SVEN_2422, SVEN_2423, SVEN_2424, SVEN_2425
Mixed, incl. ATP-dependent DNA helicase RecG/Transcription-repair-coupling factor, and mRNA processing: recG, SVEN_5260, SVEN_5262, SVEN_5263, rnc
Phosphoesterase, HXTX, and Response to abiotic stimulus: SVEN_0979, SVEN_0980, SVEN_0981, SVEN_4153, SVEN_4154
Mostly uncharacterized, incl. Trypsin-co-occurring domain 1, and vWA-MoxR associated protein, C-terminal domain: SVEN_4955, SVEN_4956, SVEN_4957, SVEN_4958, SVEN_4959, SVEN_4960, SVEN_4961, SVEN_4962, SVEN_4963, SVEN_4964, SVEN_4965
Mixed, incl. Trypsin-co-occurring domain 1, and vWA-MoxR associated protein, C-terminal domain: SVEN_4958, SVEN_4959, SVEN_4960, SVEN_4961, SVEN_4962
Mostly uncharacterized, incl. D-Arginine and D-ornithine metabolism, and Nitrous oxide reductase, N-terminal: SVEN_0216, SVEN_0217, SVEN_0218, SVEN_0219, SVEN_0344, SVEN_0345, SVEN_2907, SVEN_2908, SVEN_2909, SVEN_2910, SVEN_2911, SVEN_2912, SVEN_2913, SVEN_2914, SVEN_2915, SVEN_6782
Mixed, incl. Alpha/beta hydrolase fold-3, and PucR C-terminal helix-turn-helix domain: SVEN_2911, SVEN_2912, SVEN_2913, SVEN_2914, SVEN_2915
D-Arginine and D-ornithine metabolism, and Carboxymuconolactone decarboxylase family: SVEN_0216, SVEN_0217, SVEN_0218, SVEN_0219, SVEN_6782
Mostly uncharacterized, incl. Cyclase activity, and ABC transporter type 1, transmembrane domain: SVEN_0146, SVEN_0147, SVEN_0148, SVEN_0296, SVEN_0297, SVEN_0298, SVEN_0299, SVEN_0492, SVEN_0756, SVEN_1072, SVEN_1073, SVEN_1074, SVEN_1075, SVEN_1577, whiA, SVEN_1579, SVEN_1580, SVEN_1582, SVEN_1583, SVEN_1584, SVEN_1585, SVEN_1588, SVEN_1589, SVEN_1602, SVEN_1603, SVEN_1604, SVEN_1605, psuG, SVEN_1607, SVEN_1641, SVEN_3444, SVEN_5510, SVEN_5570, SVEN_5667, SVEN_6055, SVEN_6076, SVEN_6078, SVEN_6198, SVEN_6332, SVEN_6333, SVEN_6334, SVEN_6416, SVEN_6418, SVEN_6479, SVEN_6480, SVEN_6481, SVEN_6482, SVEN_6922, SVEN_7177, SVEN_7178, SVEN_7179
Mostly uncharacterized, incl. Cyclase activity, and ABC transporter type 1, transmembrane domain: SVEN_0146, SVEN_0147, SVEN_0148, SVEN_0296, SVEN_0297, SVEN_0298, SVEN_0299, SVEN_0492, SVEN_0756, SVEN_1072, SVEN_1073, SVEN_1074, SVEN_1075, SVEN_1577, whiA, SVEN_1579, SVEN_1580, SVEN_1582, SVEN_1583, SVEN_1584, SVEN_1585, SVEN_1588, SVEN_1589, SVEN_1641, SVEN_3444, SVEN_5510, SVEN_5667, SVEN_6055, SVEN_6198, SVEN_6479, SVEN_6480, SVEN_6481, SVEN_6482, SVEN_6922
Mixed, incl. Cyclase activity, and ABC transporter type 1, transmembrane domain: SVEN_0146, SVEN_0147, SVEN_0148, SVEN_0296, SVEN_0297, SVEN_0298, SVEN_0299, SVEN_0492, SVEN_0756, SVEN_1072, SVEN_1073, SVEN_1074, SVEN_1075, SVEN_1641, SVEN_3444, SVEN_5510, SVEN_5667, SVEN_6055, SVEN_6198, SVEN_6479, SVEN_6480, SVEN_6481, SVEN_6482, SVEN_6922
Mixed, incl. Cyclase activity, and TIR domain: SVEN_0146, SVEN_0147, SVEN_0148, SVEN_0492, SVEN_0756, SVEN_1072, SVEN_1073, SVEN_1074, SVEN_1075, SVEN_1641, SVEN_3444, SVEN_5510, SVEN_5667, SVEN_6055, SVEN_6198, SVEN_6922
Mixed, incl. TIR domain, and Protein of unknown function DUF6545: SVEN_0146, SVEN_0147, SVEN_0148, SVEN_1072, SVEN_1073, SVEN_1074, SVEN_1075, SVEN_5667
Cyclase activity, and Radical SAM superfamily: SVEN_0492, SVEN_0756, SVEN_3444, SVEN_6055, SVEN_6198, SVEN_6922
Mixed, incl. Sodium ion transmembrane transporter activity, and ATPase-coupled lipid transmembrane transporter activity: SVEN_0296, SVEN_0297, SVEN_0298, SVEN_0299, SVEN_6479, SVEN_6480, SVEN_6481, SVEN_6482
Mixed, incl. Carboxypeptidase T, and Homing endonuclease: SVEN_1577, whiA, SVEN_1579, SVEN_1580, SVEN_1582, SVEN_1583, SVEN_1584, SVEN_1585, SVEN_1588, SVEN_1589
Mixed, incl. Carboxypeptidase T, and Homing endonuclease: SVEN_1577, whiA, SVEN_1579, SVEN_1580, SVEN_1582
Mostly uncharacterized, incl. Carbohydrate kinase, and (S)-ureidoglycine aminohydrolase, cupin domain: SVEN_1602, SVEN_1603, SVEN_1604, SVEN_1605, psuG, SVEN_1607, SVEN_6332, SVEN_6333, SVEN_6334, SVEN_6416, SVEN_6418, SVEN_7177, SVEN_7178, SVEN_7179
Mixed, incl. Carbohydrate kinase, and (S)-ureidoglycine aminohydrolase, cupin domain: SVEN_1602, SVEN_1603, SVEN_1604, SVEN_1605, psuG, SVEN_1607
Mixed, incl. PAP2 superfamily, and ER-bound oxygenase mpaB/mpaB/Rubber oxygenase, catalytic domain: SVEN_6416, SVEN_6418, SVEN_7177, SVEN_7178, SVEN_7179
Mostly uncharacterized, incl. Helix_turn_helix, cAMP Regulatory protein, and Adenylyl cyclase class-3/4/guanylyl cyclase: SVEN_3341, SVEN_4600, SVEN_5774, SVEN_5775, sepF-3, SVEN_5777, SVEN_5778, SVEN_5779, SVEN_5780, SVEN_5781, SVEN_5783, SVEN_5784, SVEN_5785, SVEN_5786, SVEN_5787, SVEN_5788, SVEN_5789, SVEN_5790, SVEN_5791, SVEN_5792, SVEN_5793, SVEN_5795, cpdA
Mixed, incl. Helix_turn_helix, cAMP Regulatory protein, and Adenylyl cyclase class-3/4/guanylyl cyclase: SVEN_3341, SVEN_4600, SVEN_5785, SVEN_5786, SVEN_5787, SVEN_5788, SVEN_5789, SVEN_5790, SVEN_5791, SVEN_5792, SVEN_5793, SVEN_5795, cpdA
Mostly uncharacterized, incl. Creatinase, N-terminal, and VKOR domain superfamily: SVEN_1092, SVEN_1093, SVEN_1094, SVEN_1101, alaS, SVEN_1103, SVEN_1104, SVEN_1107, SVEN_1108, SVEN_1110, SVEN_1111, SVEN_1112
